L-threonine degradation via propanoate pathway in Geosporobacter subterraneus DSM 17957

Class: Amino-acid degradation. Proteins placed by automatic annotation (unreviewed entries).

Sub-pathway: propanoate from L-threonine
Step 1 of 4: threonine ammonia-lyase (EC 4.3.1.19). Genes: SAMN02745975_03423 (A0A1M6NWR7)
  L-threonine = 2-oxobutanoate + NH4(+) [RHEA:22108]
